EMBL GEMs Peptoniphilus rhinitidis 1 13: Transport, extracellular
Organism: Peptoniphilus rhinitidis 1 13
29 reactions and 12 genes.
The model file names no subsystems; reactions are grouped by the subsystem or pathway that their identifiers have in BiGG, VMH, KEGG or MetaCyc, so a group may be only a fragment of its pathway.

1. Acetaldehyde reversible transport
   Acetaldehyde [extracellular space] <=> Acetaldehyde [cytosol]
   Genes: none (spontaneous)

2. L alanine reversible transport via proton symport
   L-Alanine [extracellular space] + H+ [extracellular space] <=> L-Alanine [cytosol] + H+ [cytosol]
   Genes: WP_010245719.1

3. Butyrate transport via proton symport, reversible
   Butyrate (n-C4:0) [extracellular space] + H+ [extracellular space] <=> Butyrate (n-C4:0) [cytosol] + H+ [cytosol]

4. Benzoate transport (diffusion)
   Benzoate [extracellular space] <=> Benzoate [cytosol]
   Genes: none (spontaneous)

5. Lysine/Cadaverine antiporter
   1,5-Diaminopentane [cytosol] + H+ [extracellular space] + L-Lysine [extracellular space] => H+ [cytosol] + L-Lysine [cytosol] + 1,5-Diaminopentane [extracellular space]

6. LYStiDF
   L-Lysine [extracellular space] <=> L-Lysine [cytosol]

7. Choline transport via proton symport
   Choline [extracellular space] + H+ [extracellular space] <=> Choline [cytosol] + H+ [cytosol]

8. Citrate transport via sodium symport
   Citrate [extracellular space] + Sodium [extracellular space] => Citrate [cytosol] + Sodium [cytosol]
   Genes: WP_010242985.1

9. CO2 transporter via diffusion
   CO2 [extracellular space] <=> CO2 [cytosol]
   Genes: none (spontaneous)

10. Carnitine/butyrobetaine antiporter
   Gamma-butyrobetaine [cytosol] + L-Carnitine [extracellular space] => L-Carnitine [cytosol] + Gamma-butyrobetaine [extracellular space]

11. M-diaminopimelic acid ABC transport
   ATP [cytosol] + H2O [cytosol] + Meso-2,6-Diaminoheptanedioate [extracellular space] => Meso-2,6-Diaminoheptanedioate [cytosol] + ADP [cytosol] + H+ [cytosol] + Phosphate [cytosol]

12. Deoxyribose transport via ABC system
   ATP [cytosol] + H2O [cytosol] + Deoxyribose [extracellular space] => ADP [cytosol] + H+ [cytosol] + Phosphate [cytosol] + Deoxyribose [cytosol]

13. Glyceraldehyde facilitated diffusion
   D-Glyceraldehyde [extracellular space] <=> D-Glyceraldehyde [cytosol]

14. Guanine reversible transport via proton symport
   Guanine [extracellular space] + H+ [extracellular space] => Guanine [cytosol] + H+ [cytosol]
   Genes: WP_010244997.1

15. H2O transport via diffusion
   H2O [extracellular space] <=> H2O [cytosol]
   Genes: none (spontaneous)

16. H2St
   Hydrogen sulfide [extracellular space] <=> Hydrogen sulfide [cytosol]
   Genes: none (spontaneous)

17. Hypoxanthine reversible transport via proton symport
   H+ [extracellular space] + Hypoxanthine [extracellular space] => H+ [cytosol] + Hypoxanthine [cytosol]
   Genes: WP_010244997.1

18. Potassium reversible transport  via proton symport
   H+ [extracellular space] + Potassium [extracellular space] => H+ [cytosol] + Potassium [cytosol]
   Genes: WP_010244155.1 or WP_010245872.1 or (WP_010244155.1 and WP_010244157.1)

19. L lactate reversible transport via proton symport
   H+ [extracellular space] + L-Lactate [extracellular space] <=> H+ [cytosol] + L-Lactate [cytosol]

20. Sodium proton antiporter  HNA is 11
   Sodium [cytosol] + H+ [extracellular space] => H+ [cytosol] + Sodium [extracellular space]
   Genes: WP_010244594.1 or WP_010247966.1 or WP_010248041.1

21. Sodium proton antiporter (H:NA is 1.5)
   2 Sodium [cytosol] + 3 H+ [extracellular space] => 3 H+ [cytosol] + 2 Sodium [extracellular space]
   Genes: WP_010245629.1

22. Ammonia reversible transport
   Ammonium [extracellular space] <=> Ammonium [cytosol]
   Genes: none (spontaneous)

23. O2 transport  diffusion
   O2 [extracellular space] <=> O2 [cytosol]
   Genes: none (spontaneous)

24. Phosphate reversible transport via symport
   H+ [extracellular space] + Phosphate [extracellular space] <=> H+ [cytosol] + Phosphate [cytosol]
   Genes: WP_010246139.1

25. Pantothenate sodium symporter
   Sodium [extracellular space] + (R)-Pantothenate [extracellular space] <=> Sodium [cytosol] + (R)-Pantothenate [cytosol]

26. L proline reversible transport via proton symport
   H+ [extracellular space] + L-Proline [extracellular space] <=> H+ [cytosol] + L-Proline [cytosol]
   Genes: WP_010245108.1

27. Na+/Proline-L symporter
   Sodium [extracellular space] + L-Proline [extracellular space] => Sodium [cytosol] + L-Proline [cytosol]
   Genes: WP_010245108.1

28. Spermidine transport out via proton antiport
   Spermidine [cytosol] + H+ [extracellular space] => H+ [cytosol] + Spermidine [extracellular space]

29. Succinate transport out via proton antiport
   Succinate [cytosol] + H+ [extracellular space] => H+ [cytosol] + Succinate [extracellular space]

Genes: WP_010245719.1, WP_010242985.1, WP_010244997.1, WP_010244155.1, WP_010245872.1, WP_010244157.1, WP_010244594.1, WP_010247966.1, WP_010248041.1, WP_010245629.1, WP_010246139.1, WP_010245108.1